Pathway: Glutathione metabolism - Edaphobacter albus
KEGG pathway edg00480
Organism: Edaphobacter albus (Prokaryotes > Bacteria > Acidobacteriota > Edaphobacter)
Genes are placed on KEGG's reference pathway by orthology. The organism may not use every step.
Class: Metabolism > Metabolism of other amino acids

Reactions
Glutathione => Glutathione disulfide. Hydrogen peroxide + 2 Glutathione <=> Glutathione disulfide + 2 H2O (R00274, EC 1.11.1.9). Catalysed by glutathione peroxidase: H7846_04870.
Glutathione => Cys-Gly + L-Glutamate. Glutathione + H2O <=> Cys-Gly + L-Glutamate (R00494, EC 3.4.19.13). Catalysed by gamma-glutamyltranspeptidase / glutathione hydrolase: ggt (H7846_02735), H7846_03810.
Cys-Gly => Glycine + L-Cysteine. Cys-Gly + H2O <=> L-Cysteine + Glycine (R00899, EC 3.4.11.1). Catalysed by leucyl aminopeptidase: H7846_07950.
Glutathione + L-Amino acid => (5-L-Glutamyl)-L-amino acid + Cys-Gly. Glutathione + L-Amino acid <=> Cys-Gly + (5-L-Glutamyl)-L-amino acid (R01262, EC 2.3.2.2). Catalysed by gamma-glutamyltranspeptidase / glutathione hydrolase: ggt, H7846_03810.
R-S-Glutathione => R-S-Cysteinylglycine + L-Glutamate. R-S-Glutathione + H2O <=> R-S-Cysteinylglycine + L-Glutamate (R03916, EC 2.3.2.2). Catalysed by gamma-glutamyltranspeptidase / glutathione hydrolase: ggt, H7846_03810.
R-S-Cysteinylglycine => S-Substituted L-cysteine + Glycine. R-S-Cysteinylglycine + H2O <=> S-Substituted L-cysteine + Glycine (R04951, EC 3.4.11.1). Catalysed by leucyl aminopeptidase: H7846_07950.
NADP+ => NADPH. Isocitrate + NADP+ <=> 2-Oxoglutarate + CO2 + NADPH + H+ (R00267, EC 1.1.1.42). Catalysed by isocitrate dehydrogenase: H7846_08520.
NADP+ => NADPH. 6-Phospho-D-gluconate + NADP+ <=> D-Ribulose 5-phosphate + CO2 + NADPH + H+ (R01528, EC 1.1.1.44). Catalysed by 6-phosphogluconate dehydrogenase: gnd (H7846_05555), gnd (H7846_10905), gnd (H7846_14735).
NADP+ => NADPH. beta-D-Glucose 6-phosphate + NADP+ <=> D-Glucono-1,5-lactone 6-phosphate + NADPH + H+ (R02736, EC 1.1.1.363, 1.1.1.49). Catalysed by glucose-6-phosphate 1-dehydrogenase: zwf (H7846_05560), zwf (H7846_10900).
